Flp/Tad pili in Pseudobdellovibrio exovorus JSS

Genome GCF_000348725.1 (Bdellovibrionota); 8 of 12 orthologous groups present.

- CpaB, Flp/Tad pilus assembly protein CpaB/RcpC (COG3745): A11Q_RS11930 (WP_015471077.1, 281 aa)
- CpaC, Flp/Tad pilus assembly secretin CpaC/RcpA (COG4964): A11Q_RS11935 (WP_015471078.1, 546 aa), A11Q_RS13355 (WP_015469332.1, 441 aa)
- CpaE, Flp/Tad pilus assembly ATPase CpaE/TadZ, contains N-terminal REC/TadZ_N domain (COG4963): A11Q_RS11940 (WP_015471079.1, 739 aa)
- CpaF, Flp/Tad pilus assembly ATPase CpaF/TadA (COG4962): A11Q_RS03095 (WP_015469331.1, 350 aa), A11Q_RS03555 (WP_015469419.1, 377 aa), A11Q_RS11940 (WP_015471079.1, 739 aa), A11Q_RS12930 (WP_015471274.1, 360 aa)
- TadB, Flp/Tad pilus assembly platform protein TadB (COG4965): A11Q_RS11945 (WP_015471080.1, 300 aa)
- TadC, Flp/Tad pilus assembly platform protein TadC (COG2064): A11Q_RS02645 (WP_015469240.1, 303 aa)
- TadD, Flp/Tad pilus assembly pilotin TadD, contains TPR repeats (COG5010): A11Q_RS03655 (WP_015469439.1, 277 aa), A11Q_RS10475 (WP_235044602.1, 293 aa), A11Q_RS11780 (WP_015471047.1, 547 aa)
- TadE, Flp/Tad pilus assembly protein TadE/TadG (TadG includes C-terminal von Willebrand factor A (vWFA) domain) (COG4961): A11Q_RS00720 (WP_015468857.1, 806 aa)
Not found in this genome: CpaA (COG4960), Flp (COG3847), RcpB (COG6008), TadF (COG6007)
